MapMan bin: Secondary metabolism > phenolics > flavonoid biosynthesis > polyketide/acetate pathway > acetyl-CoA carboxylase (ACC)
Species: Chara braunii
Database: MapMan bin assignment (PLAZA 5.0)
Identifier: 9.2.2.1.4
Parent bin: Secondary metabolism > phenolics > flavonoid biosynthesis > polyketide/acetate pathway

Genes assigned to this bin (1):
- CBR_g21136
